Gut microbiome atlas model msp_0068: D-Arginine and D-ornithine metabolism
Organism: [Eubacterium] rectale (metagenomic species pangenome msp_0068)
3 reactions.
The model file names no subsystems; reactions are grouped by the subsystem or pathway that their identifiers have in BiGG, VMH, KEGG or MetaCyc, so a group may be only a fragment of its pathway.

1. D-threo-2,4-diaminopentanoate:NADP+ oxidoreductase(phosphorylating), EC 1.2.1.12, 1.4.1.12
   H2O + NADP + 2,4-Diaminopentanoate ⇌ NADPH + NH3 + H+ + 2-Amino-4-oxopentanoate  (cytosol)

2. D-Ornithine:2-oxoglutarate aminotransferase, EC 2.6.1.21
   D-Ornithine + 2-Oxo acid ⇌ H+ + 2-Oxo-5-aminovalerate + D-Amino acid  (cytosol)

3. D-Arginine:2-oxoglutarate aminotransferase, EC 2.6.1.21
   D-Arginine + 2-Oxo acid ⇌ H+ + 2-Oxo-5-guanidinopentanoate + D-Amino acid  (cytosol)